NAD(+) biosynthesis in Actinomyces howellii

Class: Cofactor biosynthesis. Proteins placed by automatic annotation (unreviewed entries).

Sub-pathway: nicotinate D-ribonucleotide from nicotinate
Step 1 of 1: nicotinate phosphoribosyltransferase (EC 6.3.4.21). Genes: NCTC11636_00008 (A0A3S4UV95)
  5-phospho-alpha-D-ribose 1-diphosphate + nicotinate + ATP + H2O = nicotinate beta-D-ribonucleotide + ADP + phosphate + diphosphate [RHEA:36163]

Sub-pathway: deamido-NAD(+) from nicotinate D-ribonucleotide
Step 1 of 1: nicotinate-nucleotide adenylyltransferase (EC 2.7.7.18). Genes: nadD (NCTC11636_00137, A0A3S4RUY1)
  nicotinate beta-D-ribonucleotide + ATP + H(+) = deamido-NAD(+) + diphosphate [RHEA:22860]

Sub-pathway: NAD(+) from deamido-NAD(+) (L-Gln route)
Step 1 of 1: NAD(+) synthase (glutamine-hydrolyzing) (EC 6.3.5.1). Genes: nadE (NCTC11636_02031, A0A3S4RBW8)
  deamido-NAD(+) + L-glutamine + ATP + H2O = L-glutamate + AMP + diphosphate + NAD(+) + H(+) [RHEA:24384]
